Alanine and Aspartate Metabolism in Meiothermus chliarophilus DSM 9957
Subsystem of EMBL GEMs Meiothermus chliarophilus DSM 9957, a genome-scale metabolic model of Meiothermus chliarophilus DSM 9957. It holds 7 reactions and 10 genes.
The model file names no subsystems; reactions are grouped by the subsystem or pathway that their identifiers have in BiGG, VMH, KEGG or MetaCyc, so a group may be only a fragment of its pathway.

reaction | equation | compartment | EC | gene rule | PMID
ALAR: Alanine racemase | L-Alanine <=> D-Alanine | cytosol | 5.1.1.1 | WP_027891493.1 | -
DAAD: D-Amino acid dehydrogenase | D-Alanine + Flavin adenine dinucleotide oxidized + H2O => Flavin adenine dinucleotide reduced + Ammonium + Pyruvate | cytosol | 1.4.99.1 | WP_027893561.1 | -
ASPTA6: E L-alanine-alpha-keto acid aminotransferase | L-Alanine + Oxaloacetate <=> L-Aspartate + Pyruvate | cytosol | 2.6.1.12 | WP_027894138.1 | -
ASNS1: Asparagine synthase (glutamine-hydrolysing) | L-Aspartate + ATP + L-Glutamine + H2O => AMP + L-Asparagine + L-Glutamate + H+ + Diphosphate | cytosol | 6.3.5.4 | WP_027891451.1 | -
ASNN: L-asparaginase | L-Asparagine + H2O => L-Aspartate + Ammonium | cytosol | 3.5.1.38 | WP_027891227.1 | -
ASPO1: L-aspartate oxidase | L-Aspartate + H2O + O2 => Hydrogen peroxide + Ammonium + Oxaloacetate | cytosol | 1.4.3.2 | WP_027893248.1 | -
ASPTA: Aspartate transaminase | 2-Oxoglutarate + L-Aspartate <=> L-Glutamate + Oxaloacetate | cytosol | 2.6.1.1 | WP_027891751.1 or WP_027891964.1 or WP_027892586.1 or WP_051304377.1 | -